MapMan bin: Secondary metabolism > phenolics > flavonoid biosynthesis > polyketide/acetate pathway > acetyl-CoA carboxylase (ACC)
Species: Prasinoderma coloniale
Database: MapMan bin assignment (PLAZA 5.0)
Identifier: 9.2.2.1.4
Parent bin: Secondary metabolism > phenolics > flavonoid biosynthesis > polyketide/acetate pathway

Genes assigned to this bin (2):
- PRCOL_00001984
- PRCOL_00006044
